L-kynurenine degradation in Tenacibaculum gallaicum

Class: Amino-acid degradation. Proteins placed by automatic annotation (unreviewed entries).

Sub-pathway: L-alanine and anthranilate from L-kynurenine
Step 1 of 1: kynureninase (EC 3.7.1.3). Genes: kynU (C7448_103314, A0A3E0I1I3)
  3-hydroxy-L-kynurenine + H2O = 3-hydroxyanthranilate + L-alanine + H(+) [RHEA:25143]
  L-kynurenine + H2O = anthranilate + L-alanine + H(+) [RHEA:16813]
